# Sulfur relay system - Thermus antranikianii
KEGG pathway tant04122
Organism: Thermus antranikianii (Prokaryotes > Bacteria > Deinococcota > Thermus)
The steps and any description are KEGG's general ones. This genome's genes are matched to them by orthology.
Class: Genetic Information Processing > Folding, sorting and degradation

Interactions and regulation (reference wiring, genes placed by orthology):
KNN15_01050 [iscS] activates KNN15_03130 [TST]/KNN15_11645 [TST].
KNN15_04365 [moaD]/KNN15_03910 [moaX] binds moeB.
KNN15_04365 [moaD]/KNN15_03910 [moaX] activates KNN15_03910 [moaX].
KNN15_01050 [iscS] activates moeB.
KNN15_01050 [iscS] activates thiI.

Genes:
KNN15_01050: cysteine desulfurase [K04487; EC 2.8.1.7]
KNN15_03130: thiosulfate sulfurtransferase [K01011; EC 2.8.1.1, 2.8.1.2]
KNN15_11645: sulfurtransferase [K01011; EC 2.8.1.1, 2.8.1.2]
mnmA (KNN15_04685): tRNA 2-thiouridine(34) synthase MnmA [K00566; EC 2.8.1.13]
moaA (KNN15_06560): GTP 3',8-cyclase MoaA [K03639; EC 4.1.99.22]
KNN15_04365: MoaD/ThiS family protein [K03636]
KNN15_03910: molybdenum cofactor biosynthesis protein MoaE [K21142; EC 2.8.1.12]
moeB (KNN15_07765): molybdopterin-synthase adenylyltransferase MoeB [K21029; EC 2.7.7.80]
moaC (KNN15_04210): cyclic pyranopterin monophosphate synthase MoaC [K03637; EC 4.6.1.17]
thiI (KNN15_04785): tRNA 4-thiouridine(8) synthase ThiI [K03151; EC 2.8.1.4]
KNN15_01335: thiamine biosynthesis protein ThiS [K03154]
thiS (KNN15_10935): sulfur carrier protein ThiS [K03154]
